AGORA2 Proteus vulgaris KCTC 2579: Pentose and glucuronate interconversions
Organism: Proteus vulgaris KCTC 2579
3 reactions and 3 genes.
Reactions are grouped by the subsystem they have in other AGORA2 strains.

1. arabinose-5-phosphate isomerase (A5PISO), EC 5.3.1.13
   D-ribulose 5-phosphate(2-) <-> D-Arabinose 5-phosphate  (cytoplasm)
   Genes: Proteus_vulgaris_KCTC_2579__.RAST.CDS.1982

2. 2-dehydro-3-deoxygluconokinase (DDGLK), EC 2.7.1.178, 2.7.1.45
   2-Dehydro-3-deoxy-D-gluconate + ATP -> 2-Dehydro-3-deoxy-D-gluconate 6-phosphate + ADP + H+  (cytoplasm)
   Genes: Proteus_vulgaris_KCTC_2579__.RAST.CDS.1748

3. xylose isomerase (XYLI1), EC 5.3.1.5
   aldehydo-D-xylose <-> D-xylulose  (cytoplasm)
   Genes: Proteus_vulgaris_KCTC_2579__.RAST.CDS.806

Genes: Proteus_vulgaris_KCTC_2579__.RAST.CDS.1982, Proteus_vulgaris_KCTC_2579__.RAST.CDS.1748, Proteus_vulgaris_KCTC_2579__.RAST.CDS.806